Exchange and demand reactions in [Lactobacillus] rogosae
Subsystem of Lactobacillus rogosae strain ATCC 27753 (Tjmoutinho/Lactobacillus), a genome-scale metabolic model of [Lactobacillus] rogosae. It holds 80 reactions.

Boundary reactions, extracellular, both ways: H+; Fumarate; Succinate; Pb; L-alanylglycine; ala-L-Thr-L; ala-L-glu-L; Salicin; L-Proline; Na+; Cd2+; GLUM; D-Fructose; H2O; L-Glutamate; Cu2+; D-Mannitol; chromate; Cys-Gly; NH3; Fe2+; Maltose; Gly-Met; Phosphate; Zn2+; ala-L-asp-L; Sucrose; Melibiose; Dulcose; Gly-Phe; Ferrichrome; N-Acetyl-D-glucosamine; Gly-Cys; Ursin; Gly-Gln; Riboflavin; Sorbitol; Mg; D-Mannose; Gly-Tyr; Sulfate; fe3; Hg2+; Ala-Leu; gly-asp-L; D-Glucose; TRHL; HYXN; gly-pro-L; H2S2O3; Gly-Leu; BIOT; O2; gly-glu-L; Ala-Gln; Uracil; met-L-ala-L; gly-asn-L; Ala-His; CO2; L-Isoleucine; Ca2+; Folate; Lanosterol; Co2+; PAN; Menaquinone 7; Cl-; Aminoethanol; L-Lysine; Heme; 4-Hydroxybenzoate; K+; TTP; meso-2,6-Diaminopimelate; ocdca; Spermidine; Mn2+; Thiamin.
Boundary reactions, cytosol, both ways: Biomass.